RNA polymerase in Candidatus Woesearchaeota archaeon

Genome GCA_016432305.1 (Other_Archaea); 11 of 16 orthologous groups present.

- RpoA, DNA-directed RNA polymerase, alpha subunit/40 kD subunit (COG0202): HYS32_03030 (QQG38555.1, 254 aa)
- RpoB, DNA-directed RNA polymerase, beta subunit/140 kD subunit (COG0085): HYS32_04075 (QQG38748.1, 501 aa), HYS32_04080 (QQG38749.1, 600 aa)
- RpoC, DNA-directed RNA polymerase, beta' subunit/160 kD subunit (COG0086): HYS32_04085 (QQG38750.1, 858 aa), HYS32_04090 (QQG38751.1, 390 aa)
- RpoD, DNA-directed RNA polymerase, sigma subunit (sigma70/sigma32) (COG0568): HYS32_00185 (QQG38876.1, 279 aa)
- RpoF, DNA-directed RNA polymerase, subunit F (COG1460): HYS32_03060 (QQG38561.1, 114 aa)
- RpoZ, DNA-directed RNA polymerase, subunit K/omega (COG1758): HYS32_03750 (QQG38691.1, 74 aa)
- RPB5, DNA-directed RNA polymerase, subunit H, RpoH/RPB5 (COG2012): HYS32_04070 (QQG38747.1, 82 aa)
- RPB7, DNA-directed RNA polymerase, subunit E'/Rpb7 (COG1095): HYS32_00110 (QQG39265.1, 192 aa)
- RPB9, DNA-directed RNA polymerase, subunit M/Transcription elongation factor TFIIS (COG1594): HYS32_02490 (QQG38454.1, 108 aa)
- RPB11, DNA-directed RNA polymerase, subunit L/RPAC2 (COG1761): HYS32_02480 (QQG38452.1, 92 aa)
- RPC10, DNA-directed RNA polymerase, subunit RPC12/RpoP, contains C4-type Zn-finger (COG1996): HYS32_01220 (QQG39063.1, 45 aa)
Not found in this genome: RpoE (COG1595), RpoE (COG3343), RpoEps (COG5503), RpoN (COG1508), FliA (COG1191)
